Pathway: Valine, leucine and isoleucine degradation - Alteromonas macleodii English Channel 673
KEGG pathway amg00280
Organism: Alteromonas macleodii English Channel 673 (Prokaryotes > Bacteria > other Gammaproteobacteria > Alteromonas)
Derived from the reference map by orthology, which does not show that the pathway is active here.
Class: Metabolism > Amino acid metabolism

## Leucine degradation, leucine => acetoacetate + acetyl-CoA (module M00036, complete in this genome)
(1) L-Leucine <=> 4-Methyl-2-oxopentanoate. L-Leucine + 2-Oxoglutarate <=> 4-Methyl-2-oxopentanoate + L-Glutamate (R01090, EC 2.6.1.42). Catalysed by branched-chain amino acid aminotransferase: AMEC673_01430.
(2) 4-Methyl-2-oxopentanoate + Enzyme N6-(lipoyl)lysine => [Dihydrolipoyllysine-residue (2-methylpropanoyl)transferase] S-(3-methylbutanoyl)dihydrolipoyllysine. 4-Methyl-2-oxopentanoate + Thiamin diphosphate <=> 3-Methyl-1-hydroxybutyl-ThPP + CO2 (R07601, EC 1.2.4.4). Catalysed by 2-oxoisovalerate dehydrogenase E1 component subunit alpha: AMEC673_09775; 2-oxoisovalerate dehydrogenase E1 component subunit beta: AMEC673_09780. Then: 3-Methyl-1-hydroxybutyl-ThPP + Enzyme N6-(lipoyl)lysine <=> [Dihydrolipoyllysine-residue (2-methylpropanoyl)transferase] S-(3-methylbutanoyl)dihydrolipoyllysine + Thiamin diphosphate (R07602, EC 1.2.4.4). Catalysed by 2-oxoisovalerate dehydrogenase E1 component subunit alpha: AMEC673_09775; 2-oxoisovalerate dehydrogenase E1 component subunit beta: AMEC673_09780.
(3) [Dihydrolipoyllysine-residue (2-methylpropanoyl)transferase] S-(3-methylbutanoyl)dihydrolipoyllysine => 3-Methylbutanoyl-CoA + Enzyme N6-(dihydrolipoyl)lysine. 3-Methylbutanoyl-CoA + Enzyme N6-(dihydrolipoyl)lysine <=> CoA + [Dihydrolipoyllysine-residue (2-methylpropanoyl)transferase] S-(3-methylbutanoyl)dihydrolipoyllysine (R04097, EC 2.3.1.168). Catalysed by 2-oxoisovalerate dehydrogenase E2 component (dihydrolipoyl transacylase): AMEC673_09785.
(4) Enzyme N6-(dihydrolipoyl)lysine => Enzyme N6-(lipoyl)lysine. Enzyme N6-(dihydrolipoyl)lysine + NAD+ <=> Enzyme N6-(lipoyl)lysine + NADH + H+ (R07618, EC 1.8.1.4). Catalysed by dihydrolipoyl dehydrogenase: AMEC673_14340.
(5) From the product of step 3: 3-Methylbutanoyl-CoA => 3-Methylcrotonyl-CoA. 3-Methylbutanoyl-CoA + FAD <=> 3-Methylcrotonyl-CoA + FADH2 (R04095, EC 1.3.8.4, 1.3.8.7). Catalysed by acyl-CoA dehydrogenase: AMEC673_00465, AMEC673_11065; isovaleryl-CoA dehydrogenase: AMEC673_07685.
(6) 3-Methylcrotonyl-CoA => 3-Methylglutaconyl-CoA. ATP + 3-Methylcrotonyl-CoA + HCO3- <=> ADP + Orthophosphate + 3-Methylglutaconyl-CoA (R04138, EC 6.4.1.4). Catalysed by 3-methylcrotonyl-CoA carboxylase alpha subunit: AMEC673_07670; 3-methylcrotonyl-CoA carboxylase beta subunit: AMEC673_07680.
(7) 3-Methylglutaconyl-CoA <=> (S)-3-Hydroxy-3-methylglutaryl-CoA. (S)-3-Hydroxy-3-methylglutaryl-CoA <=> 3-Methylglutaconyl-CoA + H2O (R02085, EC 4.2.1.18). Catalysed by methylglutaconyl-CoA hydratase: AMEC673_07675.
(8) (S)-3-Hydroxy-3-methylglutaryl-CoA => Acetoacetate. (S)-3-Hydroxy-3-methylglutaryl-CoA <=> Acetyl-CoA + Acetoacetate (R01360, EC 4.1.3.4). Catalysed by hydroxymethylglutaryl-CoA lyase: AMEC673_07665.

## Further reactions
* L-Leucine <=> 4-Methyl-2-oxopentanoate. L-Leucine + H2O + NAD+ <=> 4-Methyl-2-oxopentanoate + Ammonia + NADH + H+ (R01088, EC 1.4.1.9). Catalysed by leucine dehydrogenase: AMEC673_05245.
* 3-Methyl-2-oxobutanoic acid + Thiamin diphosphate => 2-Methyl-1-hydroxypropyl-ThPP. 3-Methyl-2-oxobutanoic acid + Thiamin diphosphate <=> 2-Methyl-1-hydroxypropyl-ThPP + CO2 (R07599, EC 1.2.4.4). Catalysed by 2-oxoisovalerate dehydrogenase E1 component subunit alpha: AMEC673_09775; 2-oxoisovalerate dehydrogenase E1 component subunit beta: AMEC673_09780.
* 2-Methyl-1-hydroxypropyl-ThPP + Enzyme N6-(lipoyl)lysine <=> [Dihydrolipoyllysine-residue (2-methylpropanoyl)transferase] S-(2-methylpropanoyl)dihydrolipoyllysine + Thiamin diphosphate (R07600, EC 1.2.4.4). Catalysed by 2-oxoisovalerate dehydrogenase E1 component subunit alpha: AMEC673_09775; 2-oxoisovalerate dehydrogenase E1 component subunit beta: AMEC673_09780.
* (S)-3-Methyl-2-oxopentanoic acid + Thiamin diphosphate => 2-Methyl-1-hydroxybutyl-ThPP. (S)-3-Methyl-2-oxopentanoic acid + Thiamin diphosphate <=> 2-Methyl-1-hydroxybutyl-ThPP + CO2 (R07603, EC 1.2.4.4). Catalysed by 2-oxoisovalerate dehydrogenase E1 component subunit alpha: AMEC673_09775; 2-oxoisovalerate dehydrogenase E1 component subunit beta: AMEC673_09780.
* Enzyme N6-(lipoyl)lysine + 2-Methyl-1-hydroxybutyl-ThPP => [Dihydrolipoyllysine-residue (2-methylpropanoyl)transferase] S-(2-methylbutanoyl)dihydrolipoyllysine + Thiamin diphosphate. 2-Methyl-1-hydroxybutyl-ThPP + Enzyme N6-(lipoyl)lysine <=> [Dihydrolipoyllysine-residue (2-methylpropanoyl)transferase] S-(2-methylbutanoyl)dihydrolipoyllysine + Thiamin diphosphate (R07604, EC 1.2.4.4). Catalysed by 2-oxoisovalerate dehydrogenase E1 component subunit alpha: AMEC673_09775; 2-oxoisovalerate dehydrogenase E1 component subunit beta: AMEC673_09780.
* [Dihydrolipoyllysine-residue (2-methylpropanoyl)transferase] S-(2-methylbutanoyl)dihydrolipoyllysine => (S)-2-Methylbutanoyl-CoA + Enzyme N6-(dihydrolipoyl)lysine. (S)-2-Methylbutanoyl-CoA + Enzyme N6-(dihydrolipoyl)lysine <=> CoA + [Dihydrolipoyllysine-residue (2-methylpropanoyl)transferase] S-(2-methylbutanoyl)dihydrolipoyllysine (R03174, EC 2.3.1.168). Catalysed by 2-oxoisovalerate dehydrogenase E2 component (dihydrolipoyl transacylase): AMEC673_09785.
* (S)-2-Methylbutanoyl-CoA => 2-Methylbut-2-enoyl-CoA. (S)-2-Methylbutanoyl-CoA + Acceptor <=> 2-Methylbut-2-enoyl-CoA + Reduced acceptor (R03172, EC 1.3.8.7). Catalysed by acyl-CoA dehydrogenase: AMEC673_00465, AMEC673_11065.
* 2-Methylbut-2-enoyl-CoA => (2S,3S)-3-Hydroxy-2-methylbutanoyl-CoA. (2S,3S)-3-Hydroxy-2-methylbutanoyl-CoA <=> 2-Methylbut-2-enoyl-CoA + H2O (R04204, EC 4.2.1.17). Catalysed by 3-hydroxyacyl-CoA dehydrogenase / enoyl-CoA hydratase / 3-hydroxybutyryl-CoA epimerase: fadJ (AMEC673_05875); 3-hydroxyacyl-CoA dehydrogenase / enoyl-CoA hydratase / 3-hydroxybutyryl-CoA epimerase / enoyl-CoA isomerase: fadB (AMEC673_02395).
* (2S,3S)-3-Hydroxy-2-methylbutanoyl-CoA <=> 2-Methylacetoacetyl-CoA. (2S,3S)-3-Hydroxy-2-methylbutanoyl-CoA + NAD+ <=> 2-Methylacetoacetyl-CoA + NADH + H+ (R04203, EC 1.1.1.35). Catalysed by 3-hydroxyacyl-CoA dehydrogenase / enoyl-CoA hydratase / 3-hydroxybutyryl-CoA epimerase: fadJ; 3-hydroxyacyl-CoA dehydrogenase / enoyl-CoA hydratase / 3-hydroxybutyryl-CoA epimerase / enoyl-CoA isomerase: fadB.
* 2-Methylacetoacetyl-CoA => Propanoyl-CoA + Acetyl-CoA. Propanoyl-CoA + Acetyl-CoA <=> CoA + 2-Methylacetoacetyl-CoA (R00927, EC 2.3.1.16). Catalysed by acetyl-CoA acyltransferase: fadA (AMEC673_02390), fadI (AMEC673_05870), AMEC673_08090.
* Acetyl-CoA <=> Acetoacetyl-CoA. 2 Acetyl-CoA <=> CoA + Acetoacetyl-CoA (R00238, EC 2.3.1.16, 2.3.1.9). Catalysed by acetyl-CoA C-acetyltransferase: AMEC673_08090, AMEC673_07695; acetyl-CoA acyltransferase: fadA, fadI, AMEC673_08090.
* [Dihydrolipoyllysine-residue (2-methylpropanoyl)transferase] S-(2-methylpropanoyl)dihydrolipoyllysine => 2-Methylpropanoyl-CoA + Enzyme N6-(dihydrolipoyl)lysine. 2-Methylpropanoyl-CoA + Enzyme N6-(dihydrolipoyl)lysine <=> CoA + [Dihydrolipoyllysine-residue (2-methylpropanoyl)transferase] S-(2-methylpropanoyl)dihydrolipoyllysine (R02662, EC 2.3.1.168). Catalysed by 2-oxoisovalerate dehydrogenase E2 component (dihydrolipoyl transacylase): AMEC673_09785.
* 2-Methylpropanoyl-CoA => 2-Methylprop-2-enoyl-CoA. 2-Methylpropanoyl-CoA + Acceptor <=> 2-Methylprop-2-enoyl-CoA + Reduced acceptor (R02661, EC 1.3.8.7). Catalysed by acyl-CoA dehydrogenase: AMEC673_00465, AMEC673_11065.
* 2-Methylprop-2-enoyl-CoA => (S)-3-Hydroxyisobutyryl-CoA. 2-Methylprop-2-enoyl-CoA + H2O <=> (S)-3-Hydroxyisobutyryl-CoA (R04224, EC 4.2.1.17). Catalysed by 3-hydroxyacyl-CoA dehydrogenase / enoyl-CoA hydratase / 3-hydroxybutyryl-CoA epimerase: fadJ; 3-hydroxyacyl-CoA dehydrogenase / enoyl-CoA hydratase / 3-hydroxybutyryl-CoA epimerase / enoyl-CoA isomerase: fadB.
* (S)-3-Hydroxyisobutyrate <=> (S)-Methylmalonate semialdehyde. (S)-3-Hydroxyisobutyrate + NAD+ <=> (S)-Methylmalonate semialdehyde + NADH + H+ (R05066, EC 1.1.1.31). Catalysed by 3-hydroxyisobutyrate dehydrogenase: AMEC673_15890.
* (S)-Methylmalonate semialdehyde => Methylmalonate. (S)-Methylmalonate semialdehyde + NAD+ + H2O <=> Methylmalonate + NADH + H+ (R03869, EC 1.2.1.3). Catalysed by aldehyde dehydrogenase (NAD+): AMEC673_02200.
* 3-Methylcrotonyl-CoA <=> 3-Hydroxyisovaleryl-CoA. 3-Hydroxyisovaleryl-CoA <=> 3-Methylcrotonyl-CoA + H2O (R04137, EC 4.2.1.17). Catalysed by 3-hydroxyacyl-CoA dehydrogenase / enoyl-CoA hydratase / 3-hydroxybutyryl-CoA epimerase: fadJ; 3-hydroxyacyl-CoA dehydrogenase / enoyl-CoA hydratase / 3-hydroxybutyryl-CoA epimerase / enoyl-CoA isomerase: fadB.
* Acetoacetate <=> Acetoacetyl-CoA. Succinyl-CoA + Acetoacetate <=> Succinate + Acetoacetyl-CoA (R00410, EC 2.8.3.5). Catalysed by 3-oxoacid CoA-transferase subunit A: AMEC673_09720; 3-oxoacid CoA-transferase subunit B: AMEC673_09715.
* L-Valine <=> 3-Methyl-2-oxobutanoic acid. L-Valine + 2-Oxoglutarate <=> 3-Methyl-2-oxobutanoic acid + L-Glutamate (R01214, EC 2.6.1.42). Catalysed by branched-chain amino acid aminotransferase: AMEC673_01430.
* L-Valine <=> 3-Methyl-2-oxobutanoic acid. L-Valine + H2O + NAD+ <=> 3-Methyl-2-oxobutanoic acid + Ammonia + NADH + H+ (R01434, EC 1.4.1.9). Catalysed by leucine dehydrogenase: AMEC673_05245.
* 2-Methyl-3-oxopropanoate => Propanoyl-CoA. 2-Methyl-3-oxopropanoate + CoA + NAD+ <=> Propanoyl-CoA + CO2 + NADH + H+ (R00922, EC 1.2.1.27). Catalysed by malonate-semialdehyde dehydrogenase (acetylating) / methylmalonate-semialdehyde dehydrogenase: AMEC673_15885, AMEC673_16405.
* L-Isoleucine <=> (S)-3-Methyl-2-oxopentanoic acid. L-Isoleucine + 2-Oxoglutarate <=> (S)-3-Methyl-2-oxopentanoic acid + L-Glutamate (R02199, EC 2.6.1.42). Catalysed by branched-chain amino acid aminotransferase: AMEC673_01430.

## Compounds on the reference map, across all species
Acetyl-CoA; Thiamin diphosphate; Succinyl-CoA; Propanoyl-CoA; L-Leucine; 3-Methyl-2-oxobutanoic acid; Acetoacetate; L-Valine; 4-Methyl-2-oxopentanoate; Acetoacetyl-CoA; 2-Methyl-3-oxopropanoate; (S)-3-Hydroxy-3-methylglutaryl-CoA; L-Isoleucine; 2-Methylpropanoyl-CoA; (S)-3-Methyl-2-oxopentanoic acid; (S)-Methylmalonyl-CoA; (R)-3-Amino-2-methylpropanoate; (R)-Methylmalonyl-CoA; Methylmalonate; 3-Methylbutanoyl-CoA; 3-Methylcrotonyl-CoA; 3-Methylglutaconyl-CoA; L-3-Aminoisobutanoate; 2-Methylacetoacetyl-CoA; 2-Methylbut-2-enoyl-CoA; 2-Methylprop-2-enoyl-CoA; (2S,3S)-3-Hydroxy-2-methylbutanoyl-CoA; Branched chain fatty acid; 3-Hydroxyisovaleryl-CoA; (S)-3-Hydroxyisobutyryl-CoA; (S)-3-Hydroxyisobutyrate; (S)-Methylmalonate semialdehyde; Enzyme N6-(lipoyl)lysine; Enzyme N6-(dihydrolipoyl)lysine; 3-Methyl-1-hydroxybutyl-ThPP; [Dihydrolipoyllysine-residue (2-methylpropanoyl)transferase] S-(3-methylbutanoyl)dihydrolipoyllysine; 2-Methyl-1-hydroxypropyl-ThPP; [Dihydrolipoyllysine-residue (2-methylpropanoyl)transferase] S-(2-methylpropanoyl)dihydrolipoyllysine; 2-Methyl-1-hydroxybutyl-ThPP; [Dihydrolipoyllysine-residue (2-methylpropanoyl)transferase] S-(2-methylbutanoyl)dihydrolipoyllysine; (S)-2-Methylbutanoyl-CoA; 3-Hydroxyisovalerate

## Modules complete in this genome
* Leucine degradation, leucine => acetoacetate + acetyl-CoA (M00036)

## Related pathways
* Citrate cycle (TCA cycle); Pyrimidine metabolism; Valine, leucine and isoleucine biosynthesis; Propanoate metabolism; Terpenoid backbone biosynthesis
